L-valine biosynthesis in Carex littledalei

Class: Amino-acid biosynthesis. Proteins placed by automatic annotation (unreviewed entries).

Sub-pathway: L-valine from pyruvate
Step 1 of 4: acetolactate synthase (EC 2.2.1.6). Genes: FCM35_KLT12360 (A0A833QQL9), FCM35_KLT17748 (A0A833RJT0)
  2 pyruvate + H(+) = (2S)-2-acetolactate + CO2 [RHEA:25249]
Step 2 of 4: ketol-acid reductoisomerase (NADP(+)) (EC 1.1.1.86); ketol-acid reductoisomerase [NAD(P)(+)] (EC 1.1.1.383). Genes: FCM35_KLT21572 (A0A833R8F4), FCM35_KLT15348 (A0A833RHF7)
  (2R)-2,3-dihydroxy-3-methylbutanoate + NADP(+) = (2S)-2-acetolactate + NADPH + H(+) [RHEA:22068]
  (2R,3R)-2,3-dihydroxy-3-methylpentanoate + NADP(+) = (S)-2-ethyl-2-hydroxy-3-oxobutanoate + NADPH + H(+) [RHEA:13493]

Not placed at a step:
Other members. Genes: FCM35_KLT11472 (A0A833QGJ6)
